A KEGG organism pathway
Organism: Yersinia pestis CO92 (biovar Orientalis) (Prokaryotes > Bacteria > Enterobacteria > Yersinia)
Projected from a reference pathway through KEGG orthologs, so not all of it need apply to this organism.

[Reactions]
Cyclohexane-1-carboxylate => trans-4-Hydroxycyclohexanecarboxylate. Cyclohexane-1-carboxylate + 2 Reduced ferredoxin + Oxygen + 2 H+ <=> trans-4-Hydroxycyclohexanecarboxylate + 2 Oxidized ferredoxin + H2O (R13327, EC 1.14.15.40). Catalysed by ferredoxin, 2Fe-2S: fdx (YPO2891).
2-Hydroxymuconate <=> gamma-Oxalocrotonate (R03966, EC 5.3.2.6). Catalysed by 4-oxalocrotonate tautomerase: YPO3989.
3-Oxoadipyl-CoA => Succinyl-CoA + Acetyl-CoA. Succinyl-CoA + Acetyl-CoA <=> CoA + 3-Oxoadipyl-CoA (R00829, EC 2.3.1.16). Catalysed by acetyl-CoA acyltransferase: fadA (YPO3767), YPO2746.
2-Carboxy-2,5-dihydro-5-oxofuran-2-acetate <=> 2-Oxo-2,3-dihydrofuran-5-acetate. 2-Carboxy-2,5-dihydro-5-oxofuran-2-acetate <=> 2-Oxo-2,3-dihydrofuran-5-acetate + CO2 (R03470, EC 4.1.1.44). Catalysed by 4-carboxymuconolactone decarboxylase: YPO1999, YPO3649.
Parapyruvate => Pyruvate. Parapyruvate <=> 2 Pyruvate (R00008, EC 4.1.3.17). Catalysed by 4-hydroxy-4-methyl-2-oxoglutarate aldolase: YPO0082.
3-Hydroxypimeloyl-CoA => 3-Oxopimeloyl-CoA. 3-Hydroxypimeloyl-CoA + NAD+ <=> 3-Oxopimeloyl-CoA + NADH + H+ (R05305, EC 1.1.1.35). Catalysed by 3-hydroxyacyl-CoA dehydrogenase / enoyl-CoA hydratase / 3-hydroxybutyryl-CoA epimerase: faoA (YPO2747); 3-hydroxyacyl-CoA dehydrogenase / enoyl-CoA hydratase / 3-hydroxybutyryl-CoA epimerase / enoyl-CoA isomerase: fadB (YPO3766).
3-Oxopimeloyl-CoA => Glutaryl-CoA. 3-Oxopimeloyl-CoA + CoA <=> Glutaryl-CoA + Acetyl-CoA (R05586, EC 2.3.1.16). Catalysed by acetyl-CoA acyltransferase: fadA, YPO2746.
Crotonoyl-CoA => (S)-3-Hydroxybutanoyl-CoA. (S)-3-Hydroxybutanoyl-CoA <=> Crotonoyl-CoA + H2O (R03026, EC 4.2.1.17). Catalysed by 3-hydroxyacyl-CoA dehydrogenase / enoyl-CoA hydratase / 3-hydroxybutyryl-CoA epimerase: faoA; 3-hydroxyacyl-CoA dehydrogenase / enoyl-CoA hydratase / 3-hydroxybutyryl-CoA epimerase / enoyl-CoA isomerase: fadB.
Acetoacetyl-CoA => Acetyl-CoA. 2 Acetyl-CoA <=> CoA + Acetoacetyl-CoA (R00238, EC 2.3.1.16). Catalysed by acetyl-CoA acyltransferase: fadA, YPO2746.
(1E)-4-Oxobut-1-ene-1,2,4-tricarboxylate => 4-Carboxy-4-hydroxy-2-oxoadipate. 4-Carboxy-4-hydroxy-2-oxoadipate <=> (1E)-4-Oxobut-1-ene-1,2,4-tricarboxylate + H2O (R04478, EC 4.2.1.83). Catalysed by 4-oxalomesaconate hydratase: YPO0083.
4-Carboxy-4-hydroxy-2-oxoadipate <=> Oxaloacetate + Pyruvate (R00350, EC 4.1.3.17). Catalysed by 4-hydroxy-4-methyl-2-oxoglutarate aldolase: YPO0082.

[Compounds on the reference map, across all species]
Pyruvate; Acetyl-CoA; Oxaloacetate; Acetaldehyde; Catechol; Succinyl-CoA; Phenol; 4-Hydroxybenzoate; Benzoate; 2,3-Dihydroxybenzoate; 3,4-Dihydroxybenzoate; Acetoacetyl-CoA; Benzoyl-CoA; Glutaryl-CoA; Hydroquinone; 3-Hydroxybenzoate; 2-Hydroxy-2,4-pentadienoate; 2,5-Dihydroxybenzoate; 2-Hydroxymuconate semialdehyde; 3-Oxoadipate; Crotonoyl-CoA; Pimeloyl-CoA; (S)-3-Hydroxybutanoyl-CoA; 3-Carboxy-cis,cis-muconate; 2-Carboxy-2,5-dihydro-5-oxofuran-2-acetate; Benzene; Resorcinol; 2-Maleylacetate; 3-Oxoadipyl-CoA; Glutaconyl-1-CoA; cis,cis-Muconate; 2-Hydroxymuconate; 4-Methoxybenzoate; Benzene-1,2,4-triol; 4-Hydroxybenzoyl-CoA; gamma-Oxalocrotonate; 2-Oxo-2,3-dihydrofuran-5-acetate; 4-Hydroxy-2-oxopentanoate; 2-Pyrone-4,6-dicarboxylate; 3-Hydroxy-cis,cis-muconate; 4-Oxocyclohexanecarboxylate; cis-1,2-Dihydrobenzene-1,2-diol; 4-Carboxy-4-hydroxy-2-oxoadipate; (1E,3E)-4-Hydroxybuta-1,3-diene-1,2,4-tricarboxylate; trans-4-Hydroxycyclohexanecarboxylate; (1E)-4-Oxobut-1-ene-1,2,4-tricarboxylate; 3-Carboxy-2-hydroxymuconate semialdehyde; 4-Carboxy-2-hydroxymuconate semialdehyde; 3-Carboxy-2,5-dihydro-5-oxofuran-2-acetate; 2-Hydroxy-2-hydropyrone-4,6-dicarboxylate; Parapyruvate; 4-Methylene-2-oxoglutarate; (1R,6S)-1,6-Dihydroxycyclohexa-2,4-diene-1-carboxylate; Cyclohexa-1,5-diene-1-carbonyl-CoA; 2-Aminobenzenesulfonate; 3-Sulfocatechol; 3-Hydroxypimeloyl-CoA; 3-Oxopimeloyl-CoA; 6-Carboxyhex-2-enoyl-CoA; 6-Hydroxycyclohex-1-ene-1-carbonyl-CoA; Cyclohexa-2,5-diene-1-carbonyl-CoA; Cyclohexa-1,4-diene-1-carbonyl-CoA; Cyclohex-1-ene-1-carbonyl-CoA; 2-Hydroxycyclohexane-1-carbonyl-CoA; 2-Oxocyclohexane-1-carbonyl-CoA; 6-Oxocyclohex-1-ene-1-carbonyl-CoA; Cyclohexane-1-carboxylate; Cyclohexane-1-carbonyl-CoA; 5-Carboxy-2-pentenoyl-CoA; (S)-5-Oxo-2,5-dihydrofuran-2-acetate; 3,4-Didehydroadipyl-CoA; 3,4-Didehydroadipyl-CoA semialdehyde; 2,3-Epoxy-2,3-dihydrobenzoyl-CoA; 2,6-Dihydroxybenzoate; cis-4-Hydroxycyclohexane-1-carboxylate; 4-Oxocyclohex-2-ene-1-carboxylate; 4-Oxocyclohex-2,5-dienecarboxylate

The pathway described above: Benzoate degradation - Yersinia pestis CO92 (biovar Orientalis)
KEGG pathway ype00362
Class: Metabolism > Xenobiotics biodegradation and metabolism

[Related pathways]
Glycolysis / Gluconeogenesis; Citrate cycle (TCA cycle); Tyrosine metabolism; Phenylalanine metabolism; Chlorocyclohexane and chlorobenzene degradation; Aminobenzoate degradation; Folate biosynthesis
